One subsystem of ecModel (Yeast-Species-GEMs, ec_Saccharomyces_cerevisiae_GEM), a genome-scale metabolic model of Saccharomyces cerevisiae S288C: 23 reactions and 15 genes.

- beta-D-mannosyldiacetylchitobiosyldiphosphodolichol + GDP-alpha-D-mannose -> pmet_r_0192 in the Golgi. alpha 1,2-mannosyltransferase (arm), encoded by KTR4 [YBR199W] or KTR3 [YBR205W] or KRE2 [YDR483W] or KTR7 [YIL085C] or YUR1 [YJL139C] or KTR2 [YKR061W] or KTR5 [YNL029C] or KTR1 [YOR099W] or KTR6 [YPL053C].
- pmet_r_0192 [Golgi] + 3.9179e-06 prot_P38131 [cytoplasm] -> alpha-D-mannosyl-beta-D-mannosyldiacetylchitobiosyldiphosphodolichol [Golgi] + GDP [Golgi] + H+ [Golgi]. alpha 1,2-mannosyltransferase (No1), encoded by KTR4 [YBR199W].
- pmet_r_0192 [Golgi] + 3.9179e-06 prot_P38130 [cytoplasm] -> alpha-D-mannosyl-beta-D-mannosyldiacetylchitobiosyldiphosphodolichol [Golgi] + GDP [Golgi] + H+ [Golgi]. alpha 1,2-mannosyltransferase (No2), encoded by KTR3 [YBR205W].
- pmet_r_0192 [Golgi] + 3.9179e-06 prot_P27809 [cytoplasm] -> alpha-D-mannosyl-beta-D-mannosyldiacetylchitobiosyldiphosphodolichol [Golgi] + GDP [Golgi] + H+ [Golgi]. alpha 1,2-mannosyltransferase (No3), encoded by KRE2 [YDR483W].
- pmet_r_0192 [Golgi] + 3.9179e-06 prot_P40504 [cytoplasm] -> alpha-D-mannosyl-beta-D-mannosyldiacetylchitobiosyldiphosphodolichol [Golgi] + GDP [Golgi] + H+ [Golgi]. alpha 1,2-mannosyltransferase (No4), encoded by KTR7 [YIL085C].
- pmet_r_0192 [Golgi] + 3.9179e-06 prot_P26725 [cytoplasm] -> alpha-D-mannosyl-beta-D-mannosyldiacetylchitobiosyldiphosphodolichol [Golgi] + GDP [Golgi] + H+ [Golgi]. alpha 1,2-mannosyltransferase (No5), encoded by YUR1 [YJL139C].
- pmet_r_0192 [Golgi] + 3.9179e-06 prot_P33550 [cytoplasm] -> alpha-D-mannosyl-beta-D-mannosyldiacetylchitobiosyldiphosphodolichol [Golgi] + GDP [Golgi] + H+ [Golgi]. alpha 1,2-mannosyltransferase (No6), encoded by KTR2 [YKR061W].
- pmet_r_0192 [Golgi] + 3.9179e-06 prot_P53966 [cytoplasm] -> alpha-D-mannosyl-beta-D-mannosyldiacetylchitobiosyldiphosphodolichol [Golgi] + GDP [Golgi] + H+ [Golgi]. alpha 1,2-mannosyltransferase (No7), encoded by KTR5 [YNL029C].
- pmet_r_0192 [Golgi] + 3.9179e-06 prot_P27810 [cytoplasm] -> alpha-D-mannosyl-beta-D-mannosyldiacetylchitobiosyldiphosphodolichol [Golgi] + GDP [Golgi] + H+ [Golgi]. alpha 1,2-mannosyltransferase (No8), encoded by KTR1 [YOR099W].
- pmet_r_0192 [Golgi] + 3.9179e-06 prot_P54070 [cytoplasm] -> alpha-D-mannosyl-beta-D-mannosyldiacetylchitobiosyldiphosphodolichol [Golgi] + GDP [Golgi] + H+ [Golgi]. alpha 1,2-mannosyltransferase (No9), encoded by KTR6 [YPL053C].
- dolichyl D-mannosyl phosphate -> pmet_r_0362 in the endoplasmic reticulum. dolichyl-phosphate-mannose--protein mannosyltransferase (arm), encoded by (PMT2 [YAL023C] and PMT5 [YDL093W]) or (PMT2 [YAL023C] and PMT1 [YDL095W]) or (PMT6 [YGR199W] and PMT5 [YDL093W]) or (PMT6 [YGR199W] and PMT1 [YDL095W]) or (PMT3 [YOR321W] and PMT5 [YDL093W]) or (PMT3 [YOR321W] and PMT1 [YDL095W]) or PMT2 [YAL023C] or PMT5 [YDL093W] or PMT1 [YDL095W] or PMT6 [YGR199W] or PMT4 [YJR143C] or PMT3 [YOR321W].
- pmet_r_0362 [endoplasmic reticulum] + 0.05176 prot_P31382 [cytoplasm] + 3.91788e-06 prot_P52867 [cytoplasm] -> dolichyl phosphate [endoplasmic reticulum] + H+ [endoplasmic reticulum] + mannan [endoplasmic reticulum]. dolichyl-phosphate-mannose--protein mannosyltransferase (No1), encoded by PMT2 [YAL023C] and PMT5 [YDL093W].
- pmet_r_0362 [endoplasmic reticulum] + 0.05176 prot_P31382 [cytoplasm] + 0.05176 prot_P33775 [cytoplasm] -> dolichyl phosphate [endoplasmic reticulum] + H+ [endoplasmic reticulum] + mannan [endoplasmic reticulum]. dolichyl-phosphate-mannose--protein mannosyltransferase (No2), encoded by PMT2 [YAL023C] and PMT1 [YDL095W].
- pmet_r_0362 [endoplasmic reticulum] + 3.91788e-06 prot_P52867 [cytoplasm] + 0.05176 prot_P42934 [cytoplasm] -> dolichyl phosphate [endoplasmic reticulum] + H+ [endoplasmic reticulum] + mannan [endoplasmic reticulum]. dolichyl-phosphate-mannose--protein mannosyltransferase (No3), encoded by PMT6 [YGR199W] and PMT5 [YDL093W].
- pmet_r_0362 [endoplasmic reticulum] + 0.05176 prot_P33775 [cytoplasm] + 0.05176 prot_P42934 [cytoplasm] -> dolichyl phosphate [endoplasmic reticulum] + H+ [endoplasmic reticulum] + mannan [endoplasmic reticulum]. dolichyl-phosphate-mannose--protein mannosyltransferase (No4), encoded by PMT6 [YGR199W] and PMT1 [YDL095W].
- pmet_r_0362 [endoplasmic reticulum] + 3.91788e-06 prot_P52867 [cytoplasm] + 0.05176 prot_P47190 [cytoplasm] -> dolichyl phosphate [endoplasmic reticulum] + H+ [endoplasmic reticulum] + mannan [endoplasmic reticulum]. dolichyl-phosphate-mannose--protein mannosyltransferase (No5), encoded by PMT3 [YOR321W] and PMT5 [YDL093W].
- pmet_r_0362 [endoplasmic reticulum] + 0.05176 prot_P33775 [cytoplasm] + 0.05176 prot_P47190 [cytoplasm] -> dolichyl phosphate [endoplasmic reticulum] + H+ [endoplasmic reticulum] + mannan [endoplasmic reticulum]. dolichyl-phosphate-mannose--protein mannosyltransferase (No6), encoded by PMT3 [YOR321W] and PMT1 [YDL095W].
- pmet_r_0362 [endoplasmic reticulum] + 0.05176 prot_P31382 [cytoplasm] -> dolichyl phosphate [endoplasmic reticulum] + H+ [endoplasmic reticulum] + mannan [endoplasmic reticulum]. dolichyl-phosphate-mannose--protein mannosyltransferase (No7), encoded by PMT2 [YAL023C].
- pmet_r_0362 [endoplasmic reticulum] + 3.91788e-06 prot_P52867 [cytoplasm] -> dolichyl phosphate [endoplasmic reticulum] + H+ [endoplasmic reticulum] + mannan [endoplasmic reticulum]. dolichyl-phosphate-mannose--protein mannosyltransferase (No8), encoded by PMT5 [YDL093W].
- pmet_r_0362 [endoplasmic reticulum] + 0.05176 prot_P33775 [cytoplasm] -> dolichyl phosphate [endoplasmic reticulum] + H+ [endoplasmic reticulum] + mannan [endoplasmic reticulum]. dolichyl-phosphate-mannose--protein mannosyltransferase (No9), encoded by PMT1 [YDL095W].
- pmet_r_0362 [endoplasmic reticulum] + 0.05176 prot_P42934 [cytoplasm] -> dolichyl phosphate [endoplasmic reticulum] + H+ [endoplasmic reticulum] + mannan [endoplasmic reticulum]. dolichyl-phosphate-mannose--protein mannosyltransferase (No10), encoded by PMT6 [YGR199W].
- pmet_r_0362 [endoplasmic reticulum] + 3.91788e-06 prot_P46971 [cytoplasm] -> dolichyl phosphate [endoplasmic reticulum] + H+ [endoplasmic reticulum] + mannan [endoplasmic reticulum]. dolichyl-phosphate-mannose--protein mannosyltransferase (No11), encoded by PMT4 [YJR143C].
- pmet_r_0362 [endoplasmic reticulum] + 0.05176 prot_P47190 [cytoplasm] -> dolichyl phosphate [endoplasmic reticulum] + H+ [endoplasmic reticulum] + mannan [endoplasmic reticulum]. dolichyl-phosphate-mannose--protein mannosyltransferase (No12), encoded by PMT3 [YOR321W].

Genes: KTR4, KTR3, KRE2, KTR7, YUR1, KTR2, KTR5, KTR1, KTR6, PMT2, PMT5, PMT1, PMT6, PMT3, PMT4

Subsystem: Other types of O-glycan biosynthesis